Pathway: Vitamin B6 metabolism - Ochrobactrum quorumnocens
KEGG pathway och00750
Organism: Ochrobactrum quorumnocens (Prokaryotes > Bacteria > Alphaproteobacteria > Ochrobactrum)
Derived from the reference map by orthology, which does not show that the pathway is active here.
Class: Metabolism > Metabolism of cofactors and vitamins

Pyridoxal phosphate biosynthesis, erythrose-4P => pyridoxal-P (module M00124, partly present):
Step 1: D-Erythrose 4-phosphate <=> 4-Phospho-D-erythronate. Reaction R01825. No gene is listed for this step.
Step 2: 4-Phospho-D-erythronate <=> 2-Oxo-3-hydroxy-4-phosphobutanoate. Reaction R04210. No gene is listed for this step.
Step 3: 2-Oxo-3-hydroxy-4-phosphobutanoate <=> O-Phospho-4-hydroxy-L-threonine. O-Phospho-4-hydroxy-L-threonine + 2-Oxoglutarate <=> 2-Oxo-3-hydroxy-4-phosphobutanoate + L-Glutamate (R05085, EC 2.6.1.52). Catalysed by phosphoserine aminotransferase: CES85_2067.
Step 4: O-Phospho-4-hydroxy-L-threonine => 2-Amino-3-oxo-4-phosphonooxybutyrate. O-Phospho-4-hydroxy-L-threonine + NAD+ <=> 2-Amino-3-oxo-4-phosphonooxybutyrate + NADH + H+ (R05681, EC 1.1.1.262). Catalysed by 4-hydroxythreonine-4-phosphate dehydrogenase: pdxA (CES85_0719).
Step 5: 2-Amino-3-oxo-4-phosphonooxybutyrate => 3-Amino-2-oxopropyl phosphate. 2-Amino-3-oxo-4-phosphonooxybutyrate <=> 3-Amino-2-oxopropyl phosphate + CO2 (R07406, EC 1.1.1.262). Catalysed by 4-hydroxythreonine-4-phosphate dehydrogenase: pdxA.
Step 6: 3-Amino-2-oxopropyl phosphate => Pyridoxine phosphate. 3-Amino-2-oxopropyl phosphate + 1-Deoxy-D-xylulose 5-phosphate <=> Pyridoxine phosphate + Orthophosphate + 2 H2O (R05838, EC 2.6.99.2). Catalysed by pyridoxine 5-phosphate synthase: pdxJ (CES85_1518).
Step 7: Pyridoxine phosphate => Pyridoxal phosphate. Pyridoxine phosphate + Oxygen <=> Hydrogen peroxide + Pyridoxal phosphate (R00278, EC 1.4.3.5). Catalysed by pyridoxamine 5'-phosphate oxidase: pdxH (CES85_0466).

Further reactions:
- O-Phospho-4-hydroxy-L-threonine => 4-Hydroxy-L-threonine. O-Phospho-4-hydroxy-L-threonine + H2O <=> 4-Hydroxy-L-threonine + Orthophosphate (R05086, EC 4.2.3.1). Catalysed by threonine synthase: CES85_3284, thrC (CES85_0553).
- Pyridoxal => Pyridoxal phosphate. ATP + Pyridoxal <=> ADP + Pyridoxal phosphate (R00174, EC 2.7.1.35). Catalysed by pyridoxine kinase: CES85_2219.
- Pyridoxine <=> Pyridoxal. Pyridoxine + Oxygen <=> Pyridoxal + Hydrogen peroxide (R01711, EC 1.1.3.12, 1.4.3.5). Catalysed by pyridoxamine 5'-phosphate oxidase: pdxH; pyridoxine 4-oxidase: pno (CES85_3502).
- Pyridoxine => Pyridoxine phosphate. ATP + Pyridoxine <=> ADP + Pyridoxine phosphate (R01909, EC 2.7.1.35). Catalysed by pyridoxine kinase: CES85_2219.
- Pyridoxamine phosphate => Pyridoxal phosphate. Pyridoxamine phosphate + H2O + Oxygen <=> Pyridoxal phosphate + Ammonia + Hydrogen peroxide (R00277, EC 1.4.3.5). Catalysed by pyridoxamine 5'-phosphate oxidase: pdxH.
- Pyridoxamine <=> Pyridoxal. Pyridoxamine + H2O + Oxygen <=> Pyridoxal + Ammonia + Hydrogen peroxide (R01710, EC 1.4.3.5). Catalysed by pyridoxamine 5'-phosphate oxidase: pdxH.
- Pyridoxamine <=> Pyridoxal. Pyridoxamine + Pyruvate <=> Pyridoxal + L-Alanine (R01712, EC 2.6.1.30). Catalysed by pyridoxamine---pyruvate transaminase: CES85_3514.
- Pyridoxamine => Pyridoxamine phosphate. ATP + Pyridoxamine <=> ADP + Pyridoxamine phosphate (R02493, EC 2.7.1.35). Catalysed by pyridoxine kinase: CES85_2219.
